UDP-alpha-D-glucuronate biosynthesis in Trinickia terrae

Class: Nucleotide-sugar biosynthesis. Proteins placed by automatic annotation (unreviewed entries).

Sub-pathway: UDP-alpha-D-glucuronate from UDP-alpha-D-glucose
Step 1 of 1: UDP-glucose 6-dehydrogenase (EC 1.1.1.22). Genes: FAZ69_21330 (A0A4U1HW67), FAZ69_03560 (A0A4V5PLC3)
  UDP-alpha-D-glucose + 2 NAD(+) + H2O = UDP-alpha-D-glucuronate + 2 NADH + 3 H(+) [RHEA:23596]
